Osteoclast differentiation - Rattus norvegicus (rat)
KEGG pathway rno04380
Organism: Rattus norvegicus (rat) (Eukaryotes > Animals > Mammals > Rodents)
Derived from the reference map by orthology, which does not show that the pathway is active here.
Class: Organismal Systems > Development and regeneration

The osteoclasts, multinucleared cells originating from the hematopoietic monocyte-macrophage lineage, are responsible for bone resorption. Osteoclastogenesis is mainly regulated by signaling pathways activated by RANK and immune receptors, whose ligands are expressed on the surface of osteoblasts. Signaling from RANK changes gene expression patterns through transcription factors like NFATc1 and characterizes the active osteoclast.

[Interactions and regulation (reference wiring, genes placed by orthology)]
- Csf1 activates Csf1r.
- Csf1r indirectly activates Grb2 and Pik3r1 group (Pik3r1, Pik3r2, Pik3r3, Pik3ca, Pik3cd, Pik3cb, 134484121 [PIK3CA_B_D]).
- Grb2 indirectly activates Mapk1/Mapk3.
- Pik3r1 group indirectly activates Akt1/Akt2/Akt3.
- Ifng activates Ifngr1/Ifngr2.
- Ifngr1/Ifngr2 indirectly activates Stat1.
- Stat1 indirectly inhibits Traf6/Traf2.
- Traf6/Traf2 activates the complex of Map3k7 + Tab1/Tab2.
- Traf6/Traf2 binds Lck/Fyn and Gab2.
- Traf6/Traf2 indirectly activates Rac1 and Map3k14.
- Lck/Fyn indirectly activates Pik3r1 group.
- Map3k14 activates Chuk by phosphorylation.
- Chuk activates Relb/Nfkb2 by phosphorylation.
- Relb/Nfkb2 induces expression of Nfatc1 and Ifnb1.
- Gab2 binds Plcg2.
- Rac1 activates Nox1 group (Nox1, Cyba, Ncf2, Ncf1, Ncf4).
- Il1a/Il1b activates Il1r1.
- Il1r1 indirectly activates Traf6/Traf2.
- Cyld inhibits Traf6/Traf2.
- Cyld binds Sqstm1.
- Sqstm1 binds Traf6/Traf2.
- Tnf activates Tnfrsf1a.
- Tnfrsf1a activates Traf6/Traf2.
- Tgfb1/Tgfb2 activates Tgfbr1/Tgfbr2.
- Tnfrsf11b inhibits Tnfsf11.
- Tnfsf11 activates Tnfrsf11a.
- Tnfrsf11a activates Traf6/Traf2.
- Tnfrsf11a indirectly activates Btk/Tec.
- Tnfrsf11a indirectly activates Fcgr1a group (Fcgr1a, Fcgr2al1, Fcgr2b, Fcgr2a, Fcgr3a, 134481532 [FCGR2A]) and Tyrobp by phosphorylation.
- Btk/Tec activates Plcg2 by phosphorylation.
- Btk/Tec binds Blnk/Lcp2.
- Blnk/Lcp2 binds Plcg2.
- Fhl2 inhibits Traf6/Traf2.
- Map3k7 indirectly activates Map2k1, Map2k6 and Map2k7 by phosphorylation.
- Map3k7 activates Ikbkb by phosphorylation.
- Ikbkb phosphorylates Nfkbia.
- Nfkbia dissociates from Nfkb1/Rela.
- Nfkb1/Rela induces expression of Nfatc1 and Ifnb1.
- Map2k6 activates Mapk13 group (Mapk13, Mapk12, Mapk11, Mapk14) by phosphorylation.
- Mapk13 group activates Fos group (Fos, Fosl1, Fosl2, Fosb, Jun, Jund, Junb) by phosphorylation.
- Fos group induces expression of Nfatc1, Ifnb1, Ctsk, Acp5, Calcr and Itgb3.
- Map2k7 activates Mapk8/Mapk10/Mapk9 by phosphorylation.
- Mapk8/Mapk10/Mapk9 activates Fos group by phosphorylation.
- The complex of Oscar group (Oscar, Lilrb1, Lilrb4, Lilrb3, Pira2, Lilrb2, Pirb, Lilrc2, Lilra5, 134485274 [LILR]) + Fcgr1a group binds Syk.
- Syk activates Blnk/Lcp2 by phosphorylation.
- The complex of Trem2/Sirpa + Tyrobp binds Syk.
- Hydrogen peroxide indirectly activates Mapk13 group and Mapk8/Mapk10/Mapk9.
- Ppp3cc group (Ppp3cc, Ppp3ca, Ppp3cb, Ppp3r1, Ppp3r2) activates Nfatc1 by dephosphorylation.
- Nfatc1 induces expression of Ctsk, Acp5, Calcr and Itgb3.
- Ifnb1 activates Ifnar1/Ifnar2.
- Ifnar1/Ifnar2 binds Jak1/Tyk2.
- Jak1/Tyk2 activates Stat1/Stat2 by phosphorylation.
- Stat1/Stat2 binds Irf9.
- Irf9 indirectly inhibits Fos.
- Socs1/Socs3 binds Jak1/Tyk2.
- Camk4 activates Creb1 by phosphorylation.
- Creb1 induces expression of Ctsk, Acp5, Calcr, Itgb3 and Fos.
- Pparg induces expression of Fos.

[Genes]
- Fosb (100360880): protein FosB [K09029]
- Relb (100360982): transcription factor RelB isoform X1 [K09253]
- Tyk2 (100361294): non-receptor tyrosine-protein kinase TYK2 [K11219; EC 2.7.10.2]
- Nfatc1 (100361818): nuclear factor of activated T-cells, cytoplasmic 1 [K04446]
- Lilrb1 (100912456): leukocyte immunoglobulin-like receptor subfamily B member 3-like isoform X1 [K06512]
- Sqstm1 (113894): sequestosome-1 isoform 1 [K14381]
- Nox1 (114243): NADPH oxidase 1 [K08008]
- Map2k6 (114495): dual specificity mitogen-activated protein kinase kinase 6 [K04433; EC 2.7.12.2]
- Ncf1 (114553): neutrophil cytosolic factor 1 [K08011]
- Ifngr1 (116465): interferon gamma receptor 1 precursor [K05132]
- Calcr (116506): calcitonin receptor isoform 1b precursor [K04576]
- Mapk8 (116554): mitogen-activated protein kinase 8 [K04440; EC 2.7.11.24]
- Mapk1 (116590): mitogen-activated protein kinase 1 [K04371; EC 2.7.11.24]
- Fcgr2a (116591): low affinity immunoglobulin gamma Fc region receptor III isoform 1 [K06463]
- Atp2a1 (116601): sarcoplasmic/endoplasmic reticulum calcium ATPase 1 [K05853; EC 7.2.2.10]
- Tnfsf11 (117516): tumor necrosis factor ligand superfamily member 11 [K05473]
- 120098270: transmembrane protein 64 [K26770]
- 134481532: low affinity immunoglobulin gamma Fc region receptor III isoform X1 [K06472]
- 134484121: LOW QUALITY PROTEIN: phosphatidylinositol 4,5-bisphosphate 3-kinase catalytic subunit alpha isoform-like [K00922; EC 2.7.1.153]
- 134485274: leukocyte immunoglobulin-like receptor [K06512]
- Lcp2 (155918): lymphocyte cytosolic protein 2 [K07361]
- Map2k1 (170851): dual specificity mitogen-activated protein kinase kinase 1 [K04368; EC 2.7.12.2]
- Pik3ca (170911): phosphatidylinositol 4,5-bisphosphate 3-kinase catalytic subunit alpha isoform [K00922; EC 2.7.1.153]
- Ppp3cc (171378): serine/threonine-protein phosphatase 2B catalytic subunit gamma isoform [K04348; EC 3.1.3.16]
- Akt1 (24185): RAC-alpha serine/threonine-protein kinase [K04456; EC 2.7.11.1]
- Ifnb1 (24481): interferon beta precursor [K05415]
- Il1a (24493): interleukin-1 alpha [K04383]
- Il1b (24494): interleukin-1 beta [K04519]
- Jun (24516): transcription factor AP-1 [K04448]
- Junb (24517): transcription factor jun-B [K09028]
- Jund (24518): transcription factor jun-D isoform JunD-FL [K04449]
- Ppp3ca (24674): serine/threonine-protein phosphatase 2B catalytic subunit alpha isoform [K04348; EC 3.1.3.16]
- Ppp3cb (24675): serine/threonine-protein phosphatase 2B catalytic subunit beta isoform [K04348; EC 3.1.3.16]
- Tnf (24835): tumor necrosis factor [K03156]
- Camk4 (25050): calcium/calmodulin-dependent protein kinase type IV [K05869; EC 2.7.11.17]
- Mitf (25094): microphthalmia-associated transcription factor isoform 1 [K09455]
- Stat1 (25124): signal transducer and activator of transcription 1-alpha/beta isoform beta [K11220]
- Fyn (25150): tyrosine-protein kinase Fyn [K05703; EC 2.7.10.2]
- Syk (25155): tyrosine-protein kinase SYK [K05855; EC 2.7.10.2]
- Akt2 (25233): RAC-beta serine/threonine-protein kinase [K04456; EC 2.7.11.1]
- Itpr1 (25262): inositol 1,4,5-trisphosphate receptor type 1 isoform 3 [K04958]
- Mapk10 (25272): mitogen-activated protein kinase 10 isoform 2 [K04440; EC 2.7.11.24]
- Socs1 (252971): suppressor of cytokine signaling 1 [K04694]
- Tnfrsf11b (25341): tumor necrosis factor receptor superfamily member 11B precursor [K05148]
- Atp2a3 (25391): sarcoplasmic/endoplasmic reticulum calcium ATPase 3 [K05853; EC 7.2.2.10]
- Fosl1 (25445): fos-related antigen 1 [K04502]
- Fosl2 (25446): fos-related antigen 2 isoform 1 [K09030]
- Nfkbia (25493): NF-kappa-B inhibitor alpha [K04734]
- Pik3r1 (25513): phosphatidylinositol 3-kinase regulatory subunit alpha [K02649]
- Sirpa (25528): tyrosine-protein phosphatase non-receptor type substrate 1 precursor [K06551]
- Tnfrsf1a (25625): tumor necrosis factor receptor superfamily member 1A precursor [K03158]
- Il1r1 (25663): interleukin-1 receptor type 1 [K04386]
- Pparg (25664): peroxisome proliferator-activated receptor gamma isoform 1 [K08530]
- Itpr3 (25679): inositol 1,4,5-trisphosphate receptor type 3 [K04960]
- Ifng (25712): interferon gamma precursor [K04687]
- Acp5 (25732): tartrate-resistant acid phosphatase type 5 isoform 2 precursor [K14379; EC 3.1.3.2]
- Ifnar1 (288264): interferon alpha/beta receptor 1 isoform 1 precursor [K05130]
- Stat2 (288774): signal transducer and activator of transcription 2 [K11221]
- Fcgr2b (289211): low affinity immunoglobulin gamma Fc region receptor II [K12560]
- Ctsk (29175): cathepsin K precursor [K01371; EC 3.4.22.38]
- Oscar (292537): osteoclast-associated immunoglobulin-like receptor precursor [K14377]
- Lilrb4 (292594): leukocyte immunoglobulin like receptor B4 isoform 3 precursor [K06512]
- Itgb3 (29302): integrin beta-3 precursor [K06493]
- Plcg2 (29337): 1-phosphatidylinositol 4,5-bisphosphate phosphodiesterase gamma-2 [K05859; EC 3.1.4.11]
- Akt3 (29414): RAC-gamma serine/threonine-protein kinase [K04456; EC 2.7.11.1]
- Mapk13 (29513): mitogen-activated protein kinase 13 [K04441; EC 2.7.11.24]
- Fcgr1a (295279): high affinity immunoglobulin gamma Fc receptor I precursor [K06498]
- Tgfbr1 (29591): TGF-beta receptor type-1 precursor [K04674; EC 2.7.11.30]
- Atp2a2 (29693): sarcoplasmic/endoplasmic reticulum calcium ATPase 2 isoform b [K05853; EC 7.2.2.10]
- Pik3r2 (29741): phosphatidylinositol 3-kinase regulatory subunit beta [K02649]
- Ppp3r1 (29748): calcineurin subunit B type 1 [K06268]
- Ppp3r2 (29749): calcineurin subunit B type 2 [K06268]
- Trem2 (301227): triggering receptor expressed on myeloid cells 2 precursor [K14378]
- Fcgr3a (304966): low affinity immunoglobulin gamma Fc region receptor III-A precursor [K06463]
- Irf9 (305896): interferon regulatory factor 9 [K04693]
- Csf1r (307403): macrophage colony-stimulating factor 1 receptor precursor [K05090; EC 2.7.10.1]
- Tab2 (308267): TGF-beta-activated kinase 1 and MAP3K7-binding protein 2 [K04404]
- Lilrb3 (308350): leukocyte immunoglobulin-like receptor subfamily B member 3 isoform X6 [K06512]
- Rela (309165): transcription factor p65 [K04735]
- Ikbkg (309295): NF-kappa-B essential modulator [K07210]
- Chuk (309361): inhibitor of nuclear factor kappa-B kinase subunit alpha [K04467; EC 2.7.11.10]
- Nfkb2 (309452): nuclear factor NF-kappa-B p100 subunit [K04469]
- Traf6 (311245): TNF receptor-associated factor 6 [K03175; EC 2.3.2.27]
- Nfatc2 (311658): nuclear factor of activated T-cells, cytoplasmic 2 [K17332]
- Traf2 (311786): TNF receptor-associated factor 2 [K03173; EC 2.3.2.27]
- Cyld (312937): ubiquitin carboxyl-terminal hydrolase CYLD [K08601; EC 3.4.19.12]
- Lck (313050): proto-oncogene tyrosine-protein kinase LCK [K05856; EC 2.7.10.2]
- Map3k7 (313121): mitogen-activated protein kinase kinase kinase 7 [K04427; EC 2.7.11.25]
- Fos (314322): proto-oncogene c-Fos [K04379]
- Tab1 (315139): TGF-beta-activated kinase 1 and MAP3K7-binding protein 1 [K04403]
- Map3k14 (360640): mitogen-activated protein kinase kinase kinase 14 [K04466; EC 2.7.11.25]
- Ifngr2 (360697): interferon gamma receptor 2 precursor [K05133]
- Pira2 (361493): paired-Ig-like receptor A2 precursor [K06512]
- Tyrobp (361537): TYRO protein tyrosine kinase-binding protein precursor [K07992]
- Map2k7 (363855): dual specificity mitogen-activated protein kinase kinase 7 [K04431; EC 2.7.12.2]
- Rac1 (363875): ras-related C3 botulinum toxin substrate 1 [K04392]
- Ncf2 (364018): neutrophil cytosol factor 2 [K08010]
- Spi1 (366126): transcription factor PU.1 [K09438]
- Pik3cd (366508): phosphatidylinositol 4,5-bisphosphate 3-kinase catalytic subunit delta isoform [K00922; EC 2.7.1.153]
- Btk (367901): tyrosine-protein kinase BTK [K07370; EC 2.7.10.2]
- Tnfrsf11a (498206): tumor necrosis factor receptor superfamily member 11A precursor [K05147]
- Fcgr2al1 (498276): Fc gamma receptor 2A like 1 [K06472]
- Blnk (499356): B-cell linker protein [K07371]
- Ncf4 (500904): neutrophil cytosol factor 4 [K08012]
- Mapk9 (50658): mitogen-activated protein kinase 9 isoform 2 [K04440; EC 2.7.11.24]
- Mapk3 (50689): mitogen-activated protein kinase 3 [K04371; EC 2.7.11.24]
- Tgfb1 (59086): transforming growth factor beta-1 proprotein precursor [K13375]
- Mapk12 (60352): mitogen-activated protein kinase 12 [K04441; EC 2.7.11.24]
- Pik3r3 (60664): phosphatidylinositol 3-kinase regulatory subunit gamma [K02649]
- Fhl2 (63839): four and a half LIM domains protein 2 [K14380]
- Lilrb2 (65146): neutrophil immunoglobulin-like receptor 1 [K06512]
- Pirb (683463): leukocyte immunoglobulin-like receptor subfamily B member 3A precursor [K06512]
- Ifnar2 (686326): interferon alpha/beta receptor 2 isoform X1 [K05131]
- Tmem64 (689176): transmembrane protein 64 [K26770]
- Mapk11 (689314): mitogen-activated protein kinase 11 [K04441; EC 2.7.11.24]
- Lilrc2 (690906): leukocyte immunoglobulin-like receptor, subfamily C, member 2 [K06512]
- Lilra5 (691533): leukocyte immunoglobulin-like receptor subfamily A member 5 precursor [K06512]
- Csf1 (78965): macrophage colony-stimulating factor 1 precursor [K05453]
- Cyba (79129): cytochrome b-245 light chain [K08009]
- Grb2 (81504): growth factor receptor-bound protein 2 [K04364]
- Creb1 (81646): cyclic AMP-responsive element-binding protein 1 isoform A [K05870]
- Mapk14 (81649): mitogen-activated protein kinase 14 [K04441; EC 2.7.11.24]
- Itpr2 (81678): inositol 1,4,5-trisphosphate receptor type 2 [K04959]
- Nfkb1 (81736): nuclear factor NF-kappa-B p105 subunit [K02580]
- Tgfb2 (81809): transforming growth factor beta-2 proprotein precursor [K13376]
- Tgfbr2 (81810): TGF-beta receptor type-2 precursor [K04388; EC 2.7.11.30]
- Ikbkb (84351): inhibitor of nuclear factor kappa-B kinase subunit beta [K07209; EC 2.7.11.10]
- Gab2 (84477): GRB2-associated-binding protein 2 [K08091]
- Tec (84492): tyrosine-protein kinase Tec [K07364; EC 2.7.10.2]
- Jak1 (84598): tyrosine-protein kinase JAK1 [K11217; EC 2.7.10.2]
- Pik3cb (85243): phosphatidylinositol 4,5-bisphosphate 3-kinase catalytic subunit beta isoform [K00922; EC 2.7.1.153]
- Socs3 (89829): suppressor of cytokine signaling 3 [K04696]

[Compounds on the reference map, across all species]
Hydrogen peroxide; Calcium cation; D-myo-Inositol 1,4,5-trisphosphate

[Related pathways]
- MAPK signaling pathway; Calcium signaling pathway; NF-kappa B signaling pathway; PI3K-Akt signaling pathway; JAK-STAT signaling pathway

[References]
- Takayanagi H et al. Interplay between interferon and other cytokine systems in bone metabolism. Immunol Rev 208:181-93 (2005) doi:10.1111/j.0105-2896.2005.00337.x
- Takayanagi H. New immune connections in osteoclast formation. Ann N Y Acad Sci 1192:117-23 (2010) doi:10.1111/j.1749-6632.2009.05303.x
- Nakashima T and Takayanagi H. Osteoimmunology: crosstalk between the immune and bone systems. J Clin Immunol 29:555-67 (2009) doi:10.1007/s10875-009-9316-6
- Caetano-Lopes J et al. Osteoimmunology--the hidden immune regulation of bone. Autoimmun Rev 8:250-5 (2009) doi:10.1016/j.autrev.2008.07.038
- Lorenzo J et al. Osteoimmunology: interactions of the bone and immune system. Endocr Rev 29:403-40 (2008) doi:10.1210/er.2007-0038
- David JP. Osteoimmunology: a view from the bone. Adv Immunol 95:149-65 (2007) doi:10.1016/S0065-2776(07)95005-1
- Jimi E and Ghosh S. Role of nuclear factor-kappaB in the immune system and bone. Immunol Rev 208:80-7 (2005) doi:10.1111/j.0105-2896.2005.00329.x
- Boyle WJ et al. Osteoclast differentiation and activation. Nature 423:337-42 (2003) doi:10.1038/nature01658
- Darnay BG et al. TRAFs in RANK signaling. Adv Exp Med Biol 597:152-9 (2007) doi:10.1007/978-0-387-70630-6_12
- Baron R. Arming the osteoclast. Nat Med 10:458-60 (2004) doi:10.1038/nm0504-458
- Takayanagi H. Osteoimmunology: shared mechanisms and crosstalk between the immune and bone systems. Nat Rev Immunol 7:292-304 (2007) doi:10.1038/nri2062
- Krum SA et al. Novel functions for NFkappaB: inhibition of bone formation. Nat Rev Rheumatol 6:607-11 (2010) doi:10.1038/nrrheum.2010.133
- Lee NK et al. A crucial role for reactive oxygen species in RANKL-induced osteoclast differentiation. Blood 106:852-9 (2005) doi:10.1182/blood-2004-09-3662
- Shinohara M et al. Tyrosine kinases Btk and Tec regulate osteoclast differentiation by linking RANK and ITAM signals. Cell 132:794-806 (2008) doi:10.1016/j.cell.2007.12.037
- Takayanagi H et al. Stat1-mediated cytoplasmic attenuation in osteoimmunology. J Cell Biochem 94:232-40 (2005) doi:10.1002/jcb.20316
- Jin W et al. Deubiquitinating enzyme CYLD negatively regulates RANK signaling and osteoclastogenesis in mice. J Clin Invest 118:1858-66 (2008) doi:10.1172/JCI34257
- Bai S et al. FHL2 inhibits the activated osteoclast in a TRAF6-dependent manner. J Clin Invest 115:2742-51 (2005) doi:10.1172/JCI24921
- Takayanagi H et al. Signaling crosstalk between RANKL and interferons in osteoclast differentiation. Arthritis Res 4 Suppl 3:S227-32 (2002) doi:10.1186/ar581
